MapMan bin: RNA biosynthesis > DNA-dependent RNA polymerase complexes > RNA polymerase III complex > subunit NRPC11
Species: Manihot esculenta
Database: MapMan bin assignment (MapMan store resource 540)
Identifier: 15.1.3.8
Parent bin: RNA biosynthesis > DNA-dependent RNA polymerase complexes > RNA polymerase III complex

Genes assigned to this bin (1):
- LOC110618067 (DNA-directed RNA polymerases I and III subunit RPAC2)
